One subsystem of Path2Models BMID000000141814, a genome-scale metabolic model of Trypanosoma brucei brucei (strain 927/4 GUTat10.1): 22 reactions and 19 genes.
The model assigns no subsystems; reactions are grouped by the KEGG pathway of their KEGG reaction, so a group may be only a fragment of its pathway. Arrows are two-way because the pipeline did not curate directions.

reaction | equation | compartment | EC | gene rule | PMID
(S)-3-Hydroxybutanoyl-CoA hydro-lyase | H2O + crotonoyl-CoA(4-) <-> (S)-3-hydroxybutanoyl-CoA(4-) | intracellular | 4.2.1.-, 4.2.1.116, 4.2.1.17, 4.2.1.55 | Tb927_3_4850 | -
(S)-3-Hydroxybutanoyl-CoA:NAD+ oxidoreductase | H(+) + NADH(2-) + acetoacetyl-CoA(4-) <-> (S)-3-hydroxybutanoyl-CoA(4-) + NAD(+) | intracellular | 1.1.1.157, 1.1.1.211, 1.1.1.35 | Tb927_2_4130 | -
(S)-3-Hydroxybutanoyl-CoA:NADP+ oxidoreductase | H(+) + acetoacetyl-CoA(4-) + NADPH <-> (S)-3-hydroxybutanoyl-CoA(4-) + NADP(+) | intracellular | 1.1.1.157, 1.1.1.35 | Tb927_2_4130 | -
Succinate-semialdehyde:NADP+ oxidoreductase | 2 H(+) + succinate(2-) + NADPH <-> 4-oxobutanoate + H2O + NADP(+) | intracellular | 1.2.1.16, 1.2.1.79 | Tb10_70_0630 | -
R03545 | H(+) + butanal + NADPH <-> butan-1-ol + NADP(+) | intracellular | 1.1.1.- | Tb11_02_3040 | -
R03544 | H(+) + NADH(2-) + butanal <-> butan-1-ol + NAD(+) | intracellular | 1.1.1.- | Tb11_02_3040 | -
(R)-3-Hydroxybutanoate:NAD+ oxidoreductase | (R)-3-hydroxybutanoate + NAD(+) <-> H(+) + NADH(2-) + acetoacetate | intracellular | 1.1.1.30 | Tb10_389_1850 | -
(S)-3-hydroxy-3-methylglutaryl-CoA acetoacetate-lyase (acetyl-CoA-forming) | acetoacetate + acetyl-CoA(4-) <-> (3S)-3-hydroxy-3-methylglutaryl-CoA(5-) | intracellular | 4.1.3.4 | Tb927_4_2700 or MetaCyc_TB927_4_2700_MONOMER | -
acetyl-CoA:acetoacetyl-CoA C-acetyltransferase (thioester-hydrolysing, carboxymethyl-forming) | H(+) + CoA + (3S)-3-hydroxy-3-methylglutaryl-CoA(5-) <-> acetoacetyl-CoA(4-) + H2O + acetyl-CoA(4-) | intracellular | 2.3.3.10, 4.1.3.5 | Tb927_8_6110 | -
succinyl-CoA:acetoacetate CoA-transferase | acetoacetate + succinyl-CoA(5-) <-> acetoacetyl-CoA(4-) + succinate(2-) | intracellular | 2.8.3.5 | Tb11_02_0290 | -
Succinate:ubiquinone oxidoreductase | succinate(2-) + Ubiquinone <-> Ubiquinol + fumarate(2-) | intracellular | 1.3.5.1 | Tb927_8_6580 | -
Succinate-semialdehyde:NAD+ oxidoreductase | 2 H(+) + NADH(2-) + succinate(2-) <-> 4-oxobutanoate + H2O + NAD(+) | intracellular | 1.2.1.16, 1.2.1.24 | Tb10_70_0630 | -
Butanoyl-CoA:(acceptor) 2,3-oxidoreductase | H(+) + NADH(2-) + crotonoyl-CoA(4-) <-> butanoyl-CoA + NAD(+) | intracellular | 1.3.1.44, 1.3.8.1, 1.3.99.2 | Tb11_01_3640 | -
Butanoyl-CoA:oxygen 2-oxidoreductase | H(+) + crotonoyl-CoA(4-) + FADH2 <-> H(+) + butanoyl-CoA + FAD | intracellular | 1.3.3.6, 1.3.8.1, 1.3.8.7, 1.3.99.-, 1.3.99.2, 1.3.99.3 | Tb11_01_3640 | -
Butanoyl-CoA:acetate CoA-transferase | acetyl-CoA(4-) + butyrate <-> butanoyl-CoA + acetate | intracellular | 2.8.3.8 | - | -
(R,R)-Butane-2,3-diol:NAD+ oxidoreductase | H(+) + NADH(2-) + (R)-acetoin <-> (R,R)-butane-2,3-diol + NAD(+) | intracellular | 1.1.1.4 | - | -
(R)-Acetoin:NAD+ oxidoreductase | H(+) + NADH(2-) + butane-2,3-dione <-> (R)-acetoin + NAD(+) | intracellular | 1.1.1.303, 1.1.1.4, 1.1.1.5 | - | -
2-Acetolactate carboxy-lyase | H(+) + 2-acetyllactate <-> CO(2) + (R)-acetoin | intracellular | 4.1.1.5 | - | -
pyruvate:ferredoxin 2-oxidoreductase (CoA-acetylating) | H(+) + CO(2) + reduced ferredoxin + acetyl-CoA(4-) <-> CoA + oxidized ferredoxin + pyruvate | intracellular | 1.2.7.-, 1.2.7.1 | Tb10_389_0890 or Tb10_6k15_3080 or Tb10_70_5380 or Tb11_01_8470 or Tb927_3_1790 or Tb927_3_4390 or Tb927_4_5040 or Tb927_8_7380 | -
Acetyl-CoA:formate C-acetyltransferase | CoA + pyruvate <-> acetyl-CoA(4-) + formate | intracellular | 1.97.1.4, 2.3.1.54 | Tb10_389_0890 or Tb10_6k15_3080 or Tb10_70_5380 or Tb11_01_8470 or Tb927_3_1790 or Tb927_3_4390 or Tb927_4_5040 or Tb927_8_7380 | -
pyruvate:pyruvate acetaldehydetransferase (decarboxylating) | H(+) + 2 pyruvate <-> CO(2) + 2-acetyllactate | intracellular | 2.2.1.6, 4.1.3.18 | - | -
4-aminobutanoate:2-oxoglutarate aminotransferase | 4-oxobutanoate + L-glutamate <-> 4-aminobutanoate + 2-oxoglutarate | intracellular | 2.6.1.19 | - | -

Genes: Tb927_8_6580, Tb927_2_4130, Tb927_3_4850, Tb11_01_3640, Tb927_8_6110, Tb927_4_2700, MetaCyc_TB927_4_2700_MONOMER, Tb10_389_1850, Tb11_02_0290, Tb10_70_0630, Tb11_02_3040, Tb10_389_0890, Tb10_6k15_3080, Tb10_70_5380, Tb11_01_8470, Tb927_3_1790, Tb927_3_4390, Tb927_4_5040, Tb927_8_7380

Subsystem: Butanoate metabolism